Thymidylate biosynthesis in Lautropia mirabilis NCTC12852

Genome GCF_900637555.1 (Betaproteobacteria); 5 of 7 orthologous groups present.

- NrdD, Anaerobic ribonucleoside-triphosphate reductase (COG1328; EC 1.1.98.6): EL249_RS02770 (WP_005674483.1, 593 aa)
  a ribonucleoside 5'-triphosphate + formate + H(+) = a 2'-deoxyribonucleoside 5'-triphosphate + CO2 + H2O
- Dcd, dCTP deaminase (COG0717; EC 3.5.4.13): EL249_RS07240 (WP_005673419.1, 188 aa)
  dCTP + H2O + H(+) = dUTP + NH4(+)
- Dut, dUTP pyrophosphatase (dUTPase) (COG0756; EC 3.6.1.23): EL249_RS11290 (WP_005672255.1, 154 aa)
  dUTP + H2O = dUMP + diphosphate + H(+)
- ThyA, Thymidylate synthase (COG0207; EC 2.1.1.45): EL249_RS07305 (WP_005673404.1, 264 aa)
  dUMP + (6R)-5,10-methylene-5,6,7,8-tetrahydrofolate = 7,8-dihydrofolate + dTMP
- Tmk, Thymidylate kinase (COG0125; EC 2.7.4.9): EL249_RS09660 (WP_083799605.1, 224 aa)
  dTMP + ATP = dTDP + ADP
Not found in this genome: Dut2 (COG4508), ThyX (COG1351)
